# Rock2
Organism: Mus musculus (translated from human by orthology)
Identifier: P70336
Protein name: Rho-associated protein kinase 2

Regulation collected from pathway and interaction resources:
Phosphorylation at Tyr722 by Src [PhosphoSite, REACH, dbPTM; PMID 23991123, 18559669, 20826462]
Phosphorylation at Ser1366 by Rock2 [PhosphoSite, REACH, RLIMS-P; PMID 25288205, 26626121]
Phosphorylation at Ser1374 by Rock2 [PhosphoSite]
Phosphorylation at Ser1379 by Rock2 [PhosphoSite]